Pathway: D-Amino acid metabolism - Burkholderia sp. YI23
KEGG pathway byi00470
Organism: Burkholderia sp. YI23 (Prokaryotes > Bacteria > Betaproteobacteria > Burkholderia)
Genes are placed on KEGG's reference pathway by orthology. The organism may not use every step.
Class: Metabolism > Metabolism of other amino acids

Hydroxyproline degradation, trans-4-hydroxy-L-proline => 2-oxoglutarate (module M00948, complete in this genome)
1. Hydroxyproline <=> cis-4-Hydroxy-D-proline (R03296, EC 5.1.1.8). Catalysed by 4-hydroxyproline epimerase: BYI23_B007710, BYI23_C005580, BYI23_D012930.
2. cis-4-Hydroxy-D-proline => 1-Pyrroline-4-hydroxy-2-carboxylate. cis-4-Hydroxy-D-proline + Acceptor <=> 1-Pyrroline-4-hydroxy-2-carboxylate + Reduced acceptor (R11428, EC 1.5.99.-). Catalysed by D-hydroxyproline dehydrogenase subunit beta: BYI23_B007700; D-hydroxyproline dehydrogenase subunit alpha: BYI23_B007680; D-hydroxyproline dehydrogenase subunit gamma: BYI23_B007690, BYI23_C009190.
3. 1-Pyrroline-4-hydroxy-2-carboxylate => 2,5-Dioxopentanoate. 1-Pyrroline-4-hydroxy-2-carboxylate + H2O <=> 2,5-Dioxopentanoate + Ammonia (R02280, EC 3.5.4.22). Catalysed by 1-pyrroline-4-hydroxy-2-carboxylate deaminase: BYI23_B007720.
4. 2,5-Dioxopentanoate => 2-Oxoglutarate. 2,5-Dioxopentanoate + NADP+ + H2O <=> 2-Oxoglutarate + NADPH + H+ (R00264, EC 1.2.1.26). Catalysed by 2,5-dioxopentanoate dehydrogenase: BYI23_B003150, BYI23_B002610.

D-Arginine racemization, D-arginine => L-arginine (module M00947, partly present)
1. D-Arginine => 5-Guanidino-2-oxopentanoate. Reaction R11018. No gene is listed for this step.
2. 5-Guanidino-2-oxopentanoate => L-Arginine. 5-Guanidino-2-oxopentanoate + NADH + H+ + Ammonia <=> L-Arginine + NAD+ + H2O (R11031, EC 1.4.1.25). Catalysed by L-arginine dehydrogenase: BYI23_C013410. Alternatively: 5-Guanidino-2-oxopentanoate + NADPH + H+ + Ammonia <=> L-Arginine + NADP+ + H2O (R11032, EC 1.4.1.25). Catalysed by L-arginine dehydrogenase: BYI23_C013410.

Further reactions
D-Ornithine <=> 5-Amino-2-oxopentanoic acid. D-Ornithine + 2-Oxo acid <=> 5-Amino-2-oxopentanoic acid + D-Amino acid (R02459, EC 2.6.1.21). Catalysed by D-alanine transaminase: BYI23_A001610.
D-Arginine <=> 5-Guanidino-2-oxopentanoate. D-Arginine + 2-Oxo acid <=> 5-Guanidino-2-oxopentanoate + D-Amino acid (R02924, EC 2.6.1.21). Catalysed by D-alanine transaminase: BYI23_A001610.
L-Alanine <=> D-Alanine (R00401, EC 5.1.1.1). Catalysed by alanine racemase: BYI23_A012820, BYI23_A010390, BYI23_D013300.
D-Alanine <=> Pyruvate. D-Alanine + 2-Oxoglutarate <=> Pyruvate + D-Glutamate (R01148, EC 2.6.1.21). Catalysed by D-alanine transaminase: BYI23_A001610.
D-Alanine => D-Alanyl-D-alanine. ATP + 2 D-Alanine <=> ADP + Orthophosphate + D-Alanyl-D-alanine (R01150, EC 6.3.2.4). Catalysed by D-alanine-D-alanine ligase: BYI23_A022870.
D-Alanine <=> Pyruvate. D-Amino acid + Pyruvate <=> 2-Oxo acid + D-Alanine (R01344, EC 2.6.1.21). Catalysed by D-alanine transaminase: BYI23_A001610.
L-Aspartate <=> D-Aspartate (R00491, EC 5.1.1.13). Catalysed by aspartate racemase: BYI23_C004470.
D-Glutamate => UDP-N-acetylmuramoyl-L-alanyl-D-glutamate. ATP + UDP-N-acetylmuramoyl-L-alanine + D-Glutamate <=> ADP + Orthophosphate + UDP-N-acetylmuramoyl-L-alanyl-D-glutamate (R02783, EC 6.3.2.9). Catalysed by UDP-N-acetylmuramoylalanine--D-glutamate ligase: BYI23_A022910.
D-Glutamate => N-Acetyl-D-glutamate. D-Glutamate + Acetyl-CoA <=> N-Acetyl-D-glutamate + CoA (R13096, EC 2.3.1.-). Catalysed by D-glutamate N-acetyltransferase: BYI23_D004730.
L-Glutamate <=> D-Glutamate (R00260, EC 5.1.1.3). Catalysed by glutamate racemase: BYI23_A009290.
D-Serine <=> Pyruvate. D-Serine <=> Pyruvate + Ammonia (R00221, EC 4.3.1.18). Catalysed by D-serine dehydratase: BYI23_A002850.
D-Phenylalanine => Phenylpyruvate. D-Phenylalanine + H2O + Quinone <=> Phenylpyruvate + Ammonia + Hydroquinone (R01374, EC 1.4.5.1). Catalysed by D-amino-acid dehydrogenase: BYI23_C004050, BYI23_A019670.
D-Phenylalanine <=> Phenylpyruvate. D-Phenylalanine + 2-Oxoglutarate <=> Phenylpyruvate + D-Glutamate (R01582, EC 2.6.1.21). Catalysed by D-alanine transaminase: BYI23_A001610.
L-Proline <=> D-Proline (R01255, EC 5.1.1.4). Catalysed by proline racemase: BYI23_C008410, BYI23_C013030, BYI23_D009420.
D-Threonine <=> Acetaldehyde + Glycine. D-Threonine <=> Glycine + Acetaldehyde (R08195, EC 4.1.2.42). Catalysed by D-threonine aldolase: BYI23_D007720.
LL-2,6-Diaminoheptanedioate <=> meso-2,6-Diaminoheptanedioate (R02735, EC 5.1.1.7). Catalysed by diaminopimelate epimerase: BYI23_A027170.
meso-2,6-Diaminoheptanedioate => L-Lysine. meso-2,6-Diaminoheptanedioate <=> L-Lysine + CO2 (R00451, EC 4.1.1.20). Catalysed by diaminopimelate decarboxylase: BYI23_A024100.
D-Lysine => 6-Amino-2-oxohexanoate. D-Lysine + 2-Oxo acid <=> 6-Amino-2-oxohexanoate + D-Amino acid (R02851, EC 2.6.1.21). Catalysed by D-alanine transaminase: BYI23_A001610.

Compounds on the reference map, across all species
Pyruvate; L-Glutamate; 2-Oxoglutarate; Oxaloacetate; Glycine; L-Alanine; L-Lysine; L-Aspartate; L-Arginine; L-Glutamine; L-Serine; L-Methionine; L-Ornithine; L-Phenylalanine; Acetaldehyde; L-Cysteine; D-Alanine; Putrescine; L-Histidine; L-Proline; Phenylpyruvate; L-Threonine; D-Glutamate; D-Aspartate; 5-Aminopentanoate; 2,5-Dioxopentanoate; D-Ornithine; N-Acetyl-L-glutamate; LL-2,6-Diaminoheptanedioate; meso-2,6-Diaminoheptanedioate; UDP-N-acetylmuramoyl-L-alanyl-D-glutamate; D-Lysine; D-Serine; D-Proline; D-Arginine; D-Cysteine; D-Glutamine; D-Threonine; D-Methionine; D-Alanyl-D-alanine; 5-Amino-2-oxopentanoic acid; Hydroxyproline; 4-Methylthio-2-oxobutanoic acid; Bacitracin; Cadaverine; D-Lombricine; 5-Oxo-D-proline; D-Phenylalanine; N-Phospho-D-lombricine; 6-Amino-2-oxohexanoate; 2-Amino-4-oxopentanoic acid; cis-4-Hydroxy-D-proline; 1-Pyrroline-2-carboxylate; 5-Guanidino-2-oxopentanoate; 5-D-Glutamyl-D-glutamyl-peptide; (2R,4S)-2,4-Diaminopentanoate; O-D-Alanyl-poly(ribitol phosphate); 1-Pyrroline-4-hydroxy-2-carboxylate; D-Alanyl-alanyl-poly(glycerolphosphate); (2R,5S)-2,5-Diaminohexanoate; N-Acetyl-D-phenylalanine; 2-Amino-5-oxohexanoate; Linatine; 2-Oxo-4-hydroxy-5-aminovalerate; Pyrrole-2-carboxylate; D-Histidine; Staphylopine; (2S)-2-Amino-4-{[(1R)-1-carboxy-2-(1H-imidazol-4-yl)ethyl]amino}butanoate; N-Acetyl-D-glutamate

Modules complete in this genome
Hydroxyproline degradation, trans-4-hydroxy-L-proline => 2-oxoglutarate (M00948)

Related pathways
Glycolysis / Gluconeogenesis; Citrate cycle (TCA cycle); Alanine, aspartate and glutamate metabolism; Glycine, serine and threonine metabolism; Cysteine and methionine metabolism; Lysine biosynthesis; Lysine degradation; Arginine and proline metabolism; Histidine metabolism; Phenylalanine metabolism; Peptidoglycan biosynthesis; Pyruvate metabolism
